Molybdopterin biosynthesis in Ursus maritimus

Class: Cofactor biosynthesis. Proteins placed by automatic annotation (unreviewed entries).

Member: molybdopterin synthase (EC 2.8.1.12). Genes: MOCS2 (A0A384C7I7)
  2 [molybdopterin-synthase sulfur-carrier protein]-C-terminal-Gly-aminoethanethioate + cyclic pyranopterin phosphate + H2O = molybdopterin + 2 [molybdopterin-synthase sulfur-carrier protein]-C-terminal Gly-Gly + 2 H(+) [RHEA:26333]
Member: molybdopterin molybdotransferase (EC 2.10.1.1); molybdopterin adenylyltransferase (EC 2.7.7.75). Genes: GPHN (A0A384CVS9)
  adenylyl-molybdopterin + molybdate = Mo-molybdopterin + AMP + H(+) [RHEA:35047]
  molybdopterin + ATP + H(+) = adenylyl-molybdopterin + diphosphate [RHEA:31331]
Member: molybdopterin-synthase adenylyltransferase (EC 2.7.7.80); molybdopterin synthase sulfurtransferase (EC 2.8.1.11). Genes: MOCS3 (A0A384CN40)
  [molybdopterin-synthase sulfur-carrier protein]-C-terminal Gly-Gly + ATP + H(+) = [molybdopterin-synthase sulfur-carrier protein]-C-terminal Gly-Gly-AMP + diphosphate [RHEA:43616]
  [molybdopterin-synthase sulfur-carrier protein]-C-terminal Gly-Gly-AMP + S-sulfanyl-L-cysteinyl-[cysteine desulfurase] + AH2 = [molybdopterin-synthase sulfur-carrier protein]-C-terminal-Gly-aminoethanethioate + L-cysteinyl-[cysteine desulfurase] + A + AMP + 2 H(+) [RHEA:48612]
Member: cyclic pyranopterin monophosphate synthase (EC 4.6.1.17); GTP 3',8-cyclase (EC 4.1.99.22). Genes: MOCS1 (A0A8M1GZ75)
  (8S)-3',8-cyclo-7,8-dihydroguanosine 5'-triphosphate = cyclic pyranopterin phosphate + diphosphate [RHEA:49580]
  GTP + AH2 + S-adenosyl-L-methionine = (8S)-3',8-cyclo-7,8-dihydroguanosine 5'-triphosphate + 5'-deoxyadenosine + L-methionine + A + H(+) [RHEA:49576]
